Chlorella Ohadii GEM (fayazsoleymani/c_ohadii_GEM): formaldehyde oxidation I
Organism: Chlorella ohadii
3 reactions and 3 genes.
The model file names no subsystems; reactions are grouped by the subsystem or pathway that their identifiers have in BiGG, VMH, KEGG or MetaCyc, so a group may be only a fragment of its pathway.

reaction | equation | compartment | EC | gene rule | PMID
RETICULINE-OXIDASE-RXN: reticuline oxidase;(S)-reticuline oxidase | oxygen [cytoplasm] + (S)-reticuline [cytoplasm] + 1.51537e-05 prot_KAI7838946.1 [0] -> hydrogen peroxide [cytoplasm] + (S)-scoulerine [cytoplasm] + H+ [cytoplasm] | several | 1.21.3.3 | KAI7835327.1 | -
RXN-9237: 3-demethylubiquinone-10 3-O-methyltransferase;3-demethylubiquinol-10 3-O-methyltransferase | 3-demethylubiquinol-10 + S-adenosyl-L-methionine -> ubiquinol-10 + H+ + S-adenosyl-L-homocysteine | mitochondrion | 2.1.1.64 | KAI7840350.1 | -
RXN-13197: ATP:1D-myo-inositol-1,4,5-trisphosphate 3,6-phosphotransferase | D-myo-inositol (1,4,5)-trisphosphate [cytoplasm] + 2 ATP [cytoplasm] + 2.32589e-05 prot_KAI7837900.1 [0] -> D-myo-inositol 1,3,4,5,6-pentakisphosphate [cytoplasm] + 2 H+ [cytoplasm] + 2 ADP [cytoplasm] | several | 2.7.1.151 | KAI7844711.1 | -

Genes: KAI7835327.1, KAI7840350.1, KAI7844711.1